Organism: Mus musculus (translated from human by orthology)

Regulation collected from pathway and interaction resources:
- Dkk1 (Dickkopf-related protein 1) inhibits [this gene product] [ACSN, CellChatDB-cofactors; PMID 11448771, 17804805, 22807036]
- Frzb (Secreted frizzled-related protein 3) activates (majority of sources) or inhibits [this gene product] [CellChatDB-cofactors, CellPhoneDB, SIGNOR, SignaLink3; PMID 9326585, 23331499]
- Wif1 (Wnt inhibitory factor 1) activates (majority of sources) or inhibits [this gene product] [CellChatDB-cofactors, CellPhoneDB, SIGNOR, SignaLink3, Wang; PMID 10201374, 23331499]
- Signalling regulators without a cited paper, each inhibits [this gene product]: Cer1, Sfrp1, Sfrp2, Sfrp4, Sfrp5 [CellChatDB-cofactors, CellPhoneDB, Wang]; Dkk2, Dkk4, Draxin, Igfbp4, Notum, Serpinf1, Sost, Sostdc1 [CellChatDB-cofactors]
- Signalling regulators without a cited paper, each activates [this gene product]: Gli1, Gli2, Gli3 [Wang]; Porcn [CellChatDB-cofactors, Wang]; Rspo1, Rspo2, Rspo3, Rspo4 [CellChatDB-cofactors]
- Prdm14 (PR domain zinc finger protein 14) regulates transcription of [this gene product] [HOCOMOCO, PAZAR, DoRothEA confidence C; PMID 20953172]

Target: Wnt8a
Identifier: Q64527
Protein name: Protein Wnt-8a